Organism: Medicago truncatula
Source: PlantRegMap
Method: promoter scan with the factor's binding motif, no further support

Genes with the motif in their promoter (1005):
Medtr3g452020, Medtr6g066410, Medtr8g468550, Medtr3g084180, Medtr8g041845, Medtr5g004650, Medtr5g099130, Medtr1g105520, Medtr7g078360, Medtr4g021730, Medtr1g022370, Medtr7g082090, Medtr2g017540, Medtr4g118590, Medtr8g092510, Medtr8g073875, Medtr4g027245, Medtr5g044695, Medtr4g073720, Medtr5g073165, Medtr6g082580, Medtr1g091033, Medtr3g103210, Medtr8g075890, Medtr7g006630,
Medtr2g045305, Medtr1g050230, Medtr3g044960, Medtr7g098460, Medtr4g051093, Medtr5g065400, Medtr2g104040, Medtr0724s0010, Medtr3g052990, Medtr1g100050, Medtr3g096620, Medtr1g048610, Medtr8g023445, Medtr2g035040, Medtr2g022620, Medtr3g096400, Medtr6g033415, Medtr0077s0060, Medtr1g062950, Medtr4g119670, Medtr4g082150, Medtr3g061900, Medtr8g075830, Medtr4g130990, Medtr4g028490,
Medtr7g103850, Medtr3g091950, Medtr6g048440, Medtr6g016985, Medtr4g060920, Medtr1g112980, Medtr6g016335, Medtr1g107135, Medtr8g040870, Medtr7g092460, Medtr5g095260, Medtr1g075860, Medtr3g028450, Medtr6g033095, Medtr3g094990, Medtr3g084190, Medtr5g053815, Medtr7g059525, Medtr5g048470, Medtr7g107340, Medtr0121s0060, Medtr5g015950, Medtr0055s0060, Medtr2g105630, Medtr6g092225,
Medtr4g022840, Medtr4g131350, Medtr6g011890, Medtr4g085050, Medtr1g080600, Medtr3g007670, Medtr3g029510, Medtr4g033115, Medtr1g114130, Medtr8g091420, Medtr4g124600, Medtr3g062317, Medtr5g029060, Medtr5g026530, Medtr8g105540, Medtr7g451010, Medtr8g096860, Medtr2g032780, Medtr1g107515, Medtr2g011820, Medtr2g099060, Medtr1g054055, Medtr4g040410, Medtr4g074140, Medtr5g055170,
Medtr4g068457, Medtr1g110980, Medtr7g107450, Medtr0362s0030, Medtr4g131060, Medtr2g095480, Medtr4g112630, Medtr6g084230, Medtr4g045903, Medtr8g018280, Medtr8g083520, Medtr1g019220, Medtr1g070110, Medtr8g064370, Medtr4g093590, Medtr7g085020, Medtr1g023550, Medtr2g015875, Medtr2g066110, Medtr1g062750, Medtr2g069420, Medtr1g050985, Medtr5g010160, Medtr5g025170, Medtr4g077040,
Medtr6g018620, Medtr1g022465, Medtr5g042130, Medtr3g028465, Medtr6g009245, Medtr3g103330, Medtr3g067565, Medtr4g028360, Medtr4g072790, Medtr1g050550, Medtr1g025920, Medtr2g095360, Medtr2g011030, Medtr1g105510, Medtr2g017915, Medtr1g012280, Medtr6g084740, Medtr8g461420, Medtr2g016160, Medtr5g009780, Medtr0022s0330, Medtr5g096460, Medtr8g064700, Medtr4g131340, Medtr5g076150,
Medtr4g007620, Medtr2g104560, Medtr1g031930, Medtr7g009930, Medtr5g008990, Medtr6g023065, Medtr6g023990, Medtr1g057590, Medtr8g013610, Medtr4g100980, Medtr5g022310, Medtr7g055963, Medtr3g080370, Medtr6g074600, Medtr1781s0020, Medtr3g107560, Medtr0041s0100, Medtr3g049070, Medtr5g091960, Medtr7g101210, Medtr1g015860, Medtr8g095360, Medtr1g052720, Medtr4g128040, Medtr7g012790,
Medtr3g109380, Medtr1g069630, Medtr6g045050, Medtr4g014850, Medtr2g090610, Medtr7g061400, Medtr1g017970, Medtr4g029330, Medtr2g436750, Medtr1g108840, Medtr5g094850, Medtr7g058330, Medtr6g007757, Medtr0004s0530, Medtr1g087830, Medtr6g024115, Medtr8g061960, Medtr0030s0200, Medtr4g107370, Medtr4g072310, Medtr0296s0020, Medtr5g077850, Medtr5g086350, Medtr7g112700, Medtr2g105740,
Medtr5g062230, Medtr3g451280, Medtr1g019080, Medtr8g046940, Medtr7g056330, Medtr3g026240, Medtr4g017810, Medtr7g094220, Medtr2g012380, Medtr2g021040, Medtr5g070960, Medtr5g010830, Medtr4g032420, Medtr5g027480, Medtr1g114170, Medtr8g096380, Medtr5g040740, Medtr0666s0020, Medtr3g106210, Medtr5g059810, Medtr4g094352, Medtr5g030770, Medtr2g081020, Medtr1g090625, Medtr4g109350,
Medtr2g090270, Medtr4g084040, Medtr6g007070, Medtr5g055390, Medtr3g090010, Medtr6g091660, Medtr1g057740, Medtr7g033320, Medtr3g099767, Medtr5g020260, Medtr1g033200, Medtr7g017570, Medtr7g051870, Medtr0002s0650, Medtr3g467220, Medtr2g078200, Medtr3g111680, Medtr8g467130, Medtr3g109730, Medtr4g125900, Medtr3g103490, Medtr3g112190, Medtr2g015280, Medtr2g023660, Medtr2g040140,
Medtr7g018650, Medtr2g009770, Medtr3g093620, Medtr8g031520, Medtr4g087875, Medtr8g101680, Medtr2g072210, Medtr4g006840, Medtr8g058597, Medtr7g007540, Medtr5g078020, Medtr2g019190, Medtr5g065580, Medtr5g053610, Medtr6g049090, Medtr8g027685, Medtr7g071883, Medtr8g038815, Medtr7g100120, Medtr3g435540, Medtr0003s0610, Medtr4g093140, Medtr3g107960, Medtr1g019590, Medtr1155s0010,
Medtr3g463920, Medtr7g033860, Medtr6g014820, Medtr8g063600, Medtr2g094970, Medtr4g107690, Medtr3g082270, Medtr1g013680, Medtr1g054195, Medtr3g107670, Medtr6g016215, Medtr0094s0100, Medtr1g105950, Medtr0960s0010, Medtr2g079650, Medtr6g014190, Medtr7g047550, Medtr2g045045, Medtr1237s0010, Medtr1g034240, Medtr6g033915, Medtr5g093270, Medtr8g011730, Medtr1g028350, Medtr1g050340,
Medtr3g026820, Medtr8g031940, Medtr1g035460, Medtr3g053160, Medtr7g025200, Medtr3g104660, Medtr2g010180, Medtr5g032150, Medtr7g100510, Medtr6g047890, Medtr3g064460, Medtr6g071280, Medtr4g019480, Medtr3g031290, Medtr1g103600, Medtr2g104140, Medtr8g080890, Medtr5g018770, Medtr1g054620, Medtr3g060210, Medtr2g026930, Medtr4g063480, Medtr4g071020, Medtr4g097230, Medtr5g078500,
Medtr5g015720, Medtr7g068520, Medtr6g014050, Medtr8g079482, Medtr5g013320, Medtr4g005330, Medtr7g094060, Medtr1g073340, Medtr0363s0030, Medtr1g031340, Medtr4g032805, Medtr5g095290, Medtr5g028740, Medtr2g016340, Medtr3g036100, Medtr3g067580, Medtr3g071950, Medtr4g122270, Medtr7g066010, Medtr8g080930, Medtr7g025575, Medtr1g098390, Medtr5g092670, Medtr4g093835, Medtr5g086690,
Medtr2g091070, Medtr5g086490, Medtr3g006010, Medtr6g082310, Medtr1g088950, Medtr3g065570, Medtr1205s0010, Medtr5g071330, Medtr4g058570, Medtr6g059870, Medtr1g086330, Medtr3g448880, Medtr2g040740, Medtr0021s0200, Medtr7g088880, Medtr1g066950, Medtr3g064510, Medtr1g031210, Medtr5g009210, Medtr4g098930, Medtr7g051440, Medtr3g098490, Medtr3g092090, Medtr8g009020, Medtr4g130660,
Medtr1g030650, Medtr3g086480, Medtr5g070295, Medtr2g090595, Medtr1g041835, Medtr3g451850, Medtr2g102680, Medtr1g060740, Medtr1g035520, Medtr5g016270, Medtr8g081480, Medtr6g079220, Medtr3g051020, Medtr4g130620, Medtr8g024260, Medtr5g092770, Medtr4g094660, Medtr4g128005, Medtr4g051820, Medtr2g105780, Medtr7g021350, Medtr5g073320, Medtr2154s0010, Medtr6g016380, Medtr0021s0190,
Medtr4g063930, Medtr8g037320, Medtr5g067160, Medtr5g094620, Medtr6g071945, Medtr4g079860, Medtr8g099975, Medtr0376s0020, Medtr2g089040, Medtr4g027840, Medtr5g063940, Medtr3g027030, Medtr5g067170, Medtr3g094960, Medtr1g111720, Medtr5g077080, Medtr3g073550, Medtr8g468130, Medtr8g069975, Medtr7g016660, Medtr7g065645, Medtr0055s0030, Medtr2g039870, Medtr6g039440, Medtr2g091390,
Medtr3g005170, Medtr7g109610, Medtr3g082740, Medtr1g069840, Medtr4g082470, Medtr7g095310, Medtr3g053270, Medtr2g041460, Medtr3g069150, Medtr7g032240, Medtr4g105100, Medtr2g091245, Medtr4g131990, Medtr4g060620, Medtr4g066580, Medtr6g013170, Medtr8g479430, Medtr4g074610, Medtr3g082150, Medtr5g022795, Medtr3g023710, Medtr7g104915, Medtr6g057440, Medtr4g009195, Medtr3g099370,
Medtr0285s0020, Medtr1g081930, Medtr1035s0010, Medtr1g026840, Medtr2g028795, Medtr5g089600, Medtr6g445010, Medtr4g062190, Medtr6g472110, Medtr4g113170, Medtr5g038810, Medtr1g052875, Medtr8g015010, Medtr5g080690, Medtr4g067320, Medtr5g086455, Medtr7g024580, Medtr7g115560, Medtr3g028260, Medtr2g081970, Medtr1g063240, Medtr3g105710, Medtr8g102045, Medtr1g035030, Medtr8g028315,
Medtr6g022470, Medtr3g065190, Medtr4g077580, Medtr7g060730, Medtr6g021620, Medtr5g034180, Medtr6g065220, Medtr3g107310, Medtr8g061160, Medtr6g452820, Medtr5g039900, Medtr7g096460, Medtr5g071570, Medtr7g056137, Medtr7g103590, Medtr7g053520, Medtr7g034310, Medtr8g464900, Medtr3g009310, Medtr4g128190, Medtr1g083885, Medtr1g026140, Medtr4g072860, Medtr5g044350, Medtr2g017550,
Medtr2g095020, Medtr3g082730, Medtr4g072020, Medtr5g035480, Medtr1g021100, Medtr0010s0050, Medtr6g040290, Medtr5g027500, Medtr6g078850, Medtr5g099210, Medtr7g406910, Medtr7g017610, Medtr2g102560, Medtr4g124795, Medtr1g045140, Medtr1g054480, Medtr3g049107, Medtr3g027280, Medtr1g009220, Medtr8g043690, Medtr8g019720, Medtr4g055110, Medtr8g106650, Medtr5g036260, Medtr7g105460,
Medtr2g072530, Medtr4g113890, Medtr5g004910, Medtr4g103830, Medtr6g023340, Medtr5g040440, Medtr3g077280, Medtr8g093730, Medtr3g011620, Medtr5g013230, Medtr5g071340, Medtr2g089970, Medtr7g098220, Medtr2g011640, Medtr3g099930, Medtr8g461030, Medtr3g105290, Medtr2g105130, Medtr5g094790, Medtr8g021280, Medtr4g112620, Medtr1224s0010, Medtr3g080260, Medtr4g119460, Medtr3g109280,
Medtr5g016320, Medtr4g133735, Medtr7g056173, Medtr8g016480, Medtr3g026980, Medtr7g094880, Medtr2g026970, Medtr1g085680, Medtr2g018570, Medtr7g055903, Medtr8g027675, Medtr7g101290, Medtr4g046720, Medtr7g056813, Medtr8g024590, Medtr3g099070, Medtr3g011570, Medtr4g117670, Medtr0734s0020, Medtr0023s0210, Medtr3g064093, Medtr2g050100, Medtr6g052720, Medtr1g025140, Medtr2g090720,
Medtr8g442370, Medtr4g108330, Medtr8g006790, Medtr1g063810, Medtr7g021040, Medtr8g083500, Medtr3g072105, Medtr3g101680, Medtr3g011800, Medtr6g038720, Medtr3g060750, Medtr8g028325, Medtr7g058970, Medtr3g092900, Medtr1g076400, Medtr4g014350, Medtr8g019115, Medtr2g048830, Medtr5g089780, Medtr6g013640, Medtr4g128600, Medtr2g015670, Medtr4g050060, Medtr5g064950, Medtr3g111820,
Medtr8g461410, Medtr1g028250, Medtr4g036770, Medtr5g091310, Medtr3g104445, Medtr2g086250, Medtr6g053470, Medtr8g073750, Medtr1g071090, Medtr3g084220, Medtr4g061500, Medtr3g117485, Medtr4g107695, Medtr3g082700, Medtr6g049320, Medtr7g089610, Medtr1g094810, Medtr2g031720, Medtr3g111190, Medtr7g015760, Medtr7g029180, Medtr7g078070, Medtr5g026140, Medtr2g064390, Medtr0092s0100,
Medtr6g014020, Medtr8g069805, Medtr2g090980, Medtr4g088500, Medtr5g045250, Medtr1g076250, Medtr8g102220, Medtr4g118760, Medtr4g082265, Medtr3g058650, Medtr6g060570, Medtr7g451160, Medtr2g097460, Medtr5g046930, Medtr1g029860, Medtr4g094715, Medtr5g010060, Medtr4g112570, Medtr5g004640, Medtr7g079450, Medtr3g065210, Medtr8g442270, Medtr3g436680, Medtr6g032885, Medtr5g074345,
Medtr5g061810, Medtr4g044663, Medtr8g027430, Medtr4g062430, Medtr2g041280, Medtr4g008490, Medtr7g111380, Medtr8g012565, Medtr8g070520, Medtr5g096430, Medtr5g021320, Medtr3g085210, Medtr3g067830, Medtr4g087160, Medtr2g047200, Medtr3g466150, Medtr8g433020, Medtr1g046640, Medtr6g033085, Medtr5g054370, Medtr8g086300, Medtr6g007753, Medtr2g048415, Medtr8g101500, Medtr4g095048,
Medtr3g049103, Medtr1g090580, Medtr1g093730, Medtr2g062300, Medtr5g032560, Medtr3g462550, Medtr2g006880, Medtr7g104680, Medtr6g082020, Medtr1g036270, Medtr1g007610, Medtr8g021980, Medtr6g038430, Medtr4g094295, Medtr8g074130, Medtr2g007690, Medtr7g029025, Medtr1g054635, Medtr2g042430, Medtr3g028495, Medtr4g019100, Medtr3g463840, Medtr0566s0020, Medtr6g045497, Medtr4g010800,
Medtr1g028380, Medtr0021s0250, Medtr4g124850, Medtr7g011550, Medtr6g007607, Medtr5g065700, Medtr2g102660, Medtr5g076090, Medtr1g066830, Medtr3g049080, Medtr2g091110, Medtr4g073220, Medtr4g021715, Medtr0105s0110, Medtr8g040043, Medtr1g115315, Medtr3g079550, Medtr3g023110, Medtr5g082750, Medtr2g064460, Medtr8g091330, Medtr1g016760, Medtr0296s0010, Medtr7g108440, Medtr3g031730,
Medtr0060s0100, Medtr1g111880, Medtr6g072320, Medtr3g088965, Medtr8g018480, Medtr0105s0100, Medtr0057s0180, Medtr7g084140, Medtr4g057960, Medtr2g013230, Medtr8g442570, Medtr6g012080, Medtr3g110400, Medtr1g052785, Medtr8g075810, Medtr5g064640, Medtr2g013260, Medtr7g085277, Medtr2g022610, Medtr4g045907, Medtr5g036265, Medtr3g058920, Medtr1096s0010, Medtr0511s0010, Medtr1g103470,
Medtr5g098580, Medtr6g033010, Medtr7g013560, Medtr2g082090, Medtr3g026910, Medtr3g030000, Medtr1g041815, Medtr4g054865, Medtr5g088550, Medtr2g093030, Medtr5g049300, Medtr1g018030, Medtr4g071080, Medtr4g045787, Medtr2g029830, Medtr7g114490, Medtr3g050180, Medtr3g055930, Medtr6g081890, Medtr7g075770, Medtr3g104640, Medtr5g061200, Medtr4g083680, Medtr1g089960, Medtr7g077250,
Medtr4g113505, Medtr7g034360, Medtr0034s0130, Medtr8g072610, Medtr1g105585, Medtr1g103450, Medtr8g069580, Medtr7g090430, Medtr5g071410, Medtr0055s0110, Medtr7g090670, Medtr4g006220, Medtr6g016325, Medtr8g057775, Medtr2g010520, Medtr3g031720, Medtr4g088770, Medtr1g093240, Medtr8g463760, Medtr4g065180, Medtr3g080870, Medtr1g019140, Medtr2g031450, Medtr7g099540, Medtr2g066870,
Medtr3g049140, Medtr8g018400, Medtr3g464660, Medtr4g072270, Medtr1g054175, Medtr5g038900, Medtr0007s0250, Medtr5g058510, Medtr4g109600, Medtr6g004140, Medtr8g087275, Medtr8g017510, Medtr4g122580, Medtr3g064940, Medtr2g022590, Medtr7g018780, Medtr6g055960, Medtr3g026920, Medtr4g062030, Medtr8g069860, Medtr7g084160, Medtr7g091290, Medtr3g095550, Medtr8g080380, Medtr4g106990,
Medtr5g029230, Medtr6g015650, Medtr4g113860, Medtr3g070720, Medtr5g019640, Medtr7g080123, Medtr7g081785, Medtr7g065860, Medtr5g012390, Medtr7g082360, Medtr2g047070, Medtr6g048860, Medtr6g014350, Medtr6g049280, Medtr3g092500, Medtr1g075790, Medtr3g116770, Medtr1g047670, Medtr4g017600, Medtr8g062840, Medtr6g073003, Medtr6g088110, Medtr4g108830, Medtr1g117010, Medtr0345s0020,
Medtr3g070315, Medtr1g107215, Medtr2g017945, Medtr7g105910, Medtr6g472390, Medtr3g005240, Medtr7g107080, Medtr3g074930, Medtr1g099815, Medtr7g083750, Medtr1g061690, Medtr8g468240, Medtr5g084630, Medtr4g077290, Medtr4g081870, Medtr1g074920, Medtr1g060910, Medtr7g025450, Medtr8g011350, Medtr3g084200, Medtr7g091750, Medtr7g085130, Medtr5g053355, Medtr3g061380, Medtr1g044315,
Medtr8g097330, Medtr2g100690, Medtr1g030440, Medtr3g467130, Medtr1g087790, Medtr7g066000, Medtr2g083240, Medtr6g065425, Medtr4g071360, Medtr5g083260, Medtr7g451750, Medtr7g022550, Medtr2g056000, Medtr8g017620, Medtr2g088860, Medtr5g041040, Medtr4g066000, Medtr5g086530, Medtr1g102630, Medtr4g050760, Medtr5g007520, Medtr7g451000, Medtr4g103865, Medtr0036s0150, Medtr1g107320,
Medtr0004s0210, Medtr4g094208, Medtr1g084620, Medtr4g124470, Medtr2g040120, Medtr3g106400, Medtr3g056675, Medtr1g016290, Medtr2g089965, Medtr4g014770, Medtr5g025880, Medtr7g079660, Medtr5g098320, Medtr8g028335, Medtr3g061730, Medtr4g063870, Medtr5g035400, Medtr1g053665, Medtr2g096530, Medtr5g013730, Medtr5g038190, Medtr5g031610, Medtr4g130410, Medtr7g077313, Medtr8g469440,
Medtr3g104550, Medtr4g081650, Medtr5g025815, Medtr1g093920, Medtr3g053540, Medtr3g018925, Medtr3g092030, Medtr5g070020, Medtr6g007985, Medtr8g464780, Medtr2g461290, Medtr8g466470, Medtr2g072510, Medtr4g020850, Medtr1g040195, Medtr3g053200, Medtr3g080320, Medtr7g093280, Medtr5g038970, Medtr2g043540, Medtr5g010380, Medtr8g094580, Medtr3g110890, Medtr8g062060, Medtr4g073230,
Medtr5g059260, Medtr1g021990, Medtr4g022400, Medtr6g045260, Medtr5g012260, Medtr7g116540, Medtr5g041720, Medtr3g105660, Medtr2g093430, Medtr1g081610, Medtr2g010420, Medtr7g014250, Medtr2g096090, Medtr3g069170, Medtr7g106420, Medtr1g034200, Medtr8g038360, Medtr8g007365, Medtr3g110202, Medtr4g044383, Medtr1g031850, Medtr2g038180, Medtr2g027290, Medtr2g089460, Medtr8g028595,
Medtr7g063760, Medtr5g011580, Medtr6g049040, Medtr7g021200, Medtr7g098560, Medtr6g060175, Medtr1781s0010, Medtr6g013370, Medtr7g110600, Medtr1g071920, Medtr1g041135, Medtr4g123740, Medtr5g073250, Medtr8g092650, Medtr4g007450, Medtr5g098760, Medtr7g085140, Medtr5g068570, Medtr4g029170, Medtr6g023805, Medtr1g112390, Medtr7g108860, Medtr1g097800, Medtr2g091290, Medtr7g063040,
Medtr4g116130, Medtr3g095630, Medtr7g079620, Medtr3g101777, Medtr7g050345

Regulon: Medtr7g015010 targets
